Riboflavin biosynthesis in Pseudidiomarina atlantica

Class: Cofactor biosynthesis. Proteins placed by automatic annotation (unreviewed entries).

Sub-pathway: 2-hydroxy-3-oxobutyl phosphate from D-ribulose 5-phosphate
Step 1 of 1: 3,4-dihydroxy-2-butanone-4-phosphate synthase (EC 4.1.99.12). Genes: ribB (IDAT_07710, A0A094INC1)
  D-ribulose 5-phosphate = (2S)-2-hydroxy-3-oxobutyl phosphate + formate + H(+) [RHEA:18457]

Sub-pathway: 5-amino-6-(D-ribitylamino)uracil from GTP
Step 2 of 4: diaminohydroxyphosphoribosylaminopyrimidine deaminase (EC 3.5.4.26); 5-amino-6-(5-phosphoribosylamino)uracil reductase (EC 1.1.1.193). Genes: IDAT_07715 (A0A094L1X3)
  2,5-diamino-6-hydroxy-4-(5-phosphoribosylamino)-pyrimidine + H2O + H(+) = 5-amino-6-(5-phospho-D-ribosylamino)uracil + NH4(+) [RHEA:21868]
  5-amino-6-(5-phospho-D-ribitylamino)uracil + NADP(+) = 5-amino-6-(5-phospho-D-ribosylamino)uracil + NADPH + H(+) [RHEA:17845]

Sub-pathway: riboflavin from 2-hydroxy-3-oxobutyl phosphate and 5-amino-6-(D-ribitylamino)uracil
Step 1 of 2: 6,7-dimethyl-8-ribityllumazine synthase (EC 2.5.1.78). Genes: ribH (IDAT_09000, A0A094IMV2)
  (2S)-2-hydroxy-3-oxobutyl phosphate + 5-amino-6-(D-ribitylamino)uracil = 6,7-dimethyl-8-(1-D-ribityl)lumazine + phosphate + 2 H2O + H(+) [RHEA:26152]
